Adenosylcobalamin biosynthesis in Chryseolinea serpens

Class: Cofactor biosynthesis. Proteins placed by automatic annotation (unreviewed entries).

Sub-pathway: adenosylcobalamin from cob(II)yrinate a,c-diamide
Step 2 of 7: corrinoid adenosyltransferase (EC 2.5.1.17). Genes: SAMN04488109_6097 (A0A1M5WXC5)
  2 cob(II)alamin + reduced [electron-transfer flavoprotein] + 2 ATP = 2 adenosylcob(III)alamin + 2 triphosphate + oxidized [electron-transfer flavoprotein] + 3 H(+) [RHEA:28671]
  2 cob(II)yrinate a,c diamide + reduced [electron-transfer flavoprotein] + 2 ATP = 2 adenosylcob(III)yrinate a,c-diamide + 2 triphosphate + oxidized [electron-transfer flavoprotein] + 3 H(+) [RHEA:11528]
